Organism: Micromonas commoda
Source: MapMan bin assignment (PLAZA 5.0)

Genes assigned to this bin (1):
- MCO11G202

MapMan bin: Coenzyme metabolism > iron-sulfur cluster assembly machinery > plastidial SUF system > assembly phase > SUF-SE sulfur transfer complex > cysteine desulfurase activator component SUF-E2/3
Identifier: 7.11.1.1.2.3
Parent bin: Coenzyme metabolism > iron-sulfur cluster assembly machinery > plastidial SUF system > assembly phase > SUF-SE sulfur transfer complex
